Organism: Sanguibacter gelidistatuariae. Proteins placed by automatic annotation (unreviewed entries).

Member: glucose-1-phosphate adenylyltransferase (EC 2.7.7.27). Genes: glgC (SAMN05216410_3153, A0A1G6TQ92)
  alpha-D-glucose 1-phosphate + ATP + H(+) = ADP-alpha-D-glucose + diphosphate [RHEA:12120]
Member: maltokinase (EC 2.7.1.175). Genes: SAMN05216410_3426 (A0A1G6VHV1)
  D-maltose + ATP = alpha-maltose 1-phosphate + ADP + H(+) [RHEA:31915]
Other members. Genes: glgB (SAMN05216410_3427, A0A1G6VHQ6)

Pathway: glycogen biosynthesis (glycan biosynthesis) in Sanguibacter gelidistatuariae.
